Organism: Solanum tuberosum
Source: PotatoCyc_SGN Gramene table (computationally predicted pathway/genome database)

Reactions in order:
1. glyoxylate + L-serine <=> hydroxypyruvate + glycine (EC 2.6.1.45)
   no enzyme is linked to this step in the database
   follows step 12
2. hydroxypyruvate + NAD(P)H + H+ => D-glycerate + NAD(P)+ (EC 1.1.1.81)
   enzyme: hydroxypyruvate reductase, encoded by SGNU283355, SGNU286066
3. D-glycerate + ATP => H+ + 2-phospho-D-glycerate + ADP (EC 2.7.1.165)
   no enzyme is linked to this step in the database
4. 2-phospho-D-glycerate <=> phosphoenolpyruvate + H2O (EC 4.2.1.11)
   enzyme: ENOLASE, encoded by SGNU275052, SGNU273405
5. phosphoenolpyruvate + hydrogen carbonate => phosphate + oxaloacetate (EC 4.1.1.31)
   no enzyme is linked to this step in the database
6. oxaloacetate + NADH + H+ <=> (S)-malate + NAD+ (EC 1.1.1.37)
   enzyme: MALATE OXIDOREDUCTASE, encoded by SGNU288158, SGNU271407
7. (S)-malate + coenzyme A + ATP <=> phosphate + (S)-malyl-CoA + ADP (EC 6.2.1.9)
   no enzyme is linked to this step in the database
8. (S)-malyl-CoA => glyoxylate + acetyl-CoA (EC 4.1.3.24)
   no enzyme is linked to this step in the database
9. acetyl-CoA + 2 H2O => 5 H+ + glyoxylate + coenzyme A
   no enzyme is linked to this step in the database
10. glyoxylate + L-serine <=> glycine + hydroxypyruvate (EC 2.6.1.45)
   no enzyme is linked to this step in the database
11. formaldehyde + a tetrahydrofolate => a 5,10-methylenetetrahydrofolate + H2O (EC 2.1.2; spontaneous)
12. glycine + a 5,10-methylenetetrahydrofolate + H2O <=> L-serine + a tetrahydrofolate (EC 2.1.2.1)
   enzyme: GLYCINE HYDROXYMETHYLTRANSFERASE, encoded by SGNU281125, SGNU279960, SGNU288632, SGNU270808, SGNU294133, SGNU290965, SGNU287947, SGNU294373, SGNU273006, SGNU287946
   follows step 10
13. 2-phospho-D-glycerate <=> 3-phospho-D-glycerate (EC 5.4.2.11)
   no enzyme is linked to this step in the database
   follows step 3

Genes (16): SGNU283355, SGNU286066, SGNU275052, SGNU273405, SGNU288158, SGNU271407, SGNU281125, SGNU279960, SGNU288632, SGNU270808, SGNU294133, SGNU290965, SGNU287947, SGNU294373, SGNU273006, SGNU287946

This is the pathway formaldehyde assimilation I (serine pathway)

Identifier: PWY-1622
Pathway class: Formaldehyde Assimilation
Linked pathways: glyoxylate -> ethylmalonyl-CoA pathway -> glyoxylate cycle; formaldehyde -> methanol and methylamine oxidation to formaldehyde; acetyl-CoA -> ethylmalonyl-CoA pathway -> glyoxylate cycle
Expected taxonomic range: Bacteria
Evidence in the reference record: experimental
References: PMID 8801441

Summary (from the reference record of this pathway):
Methanotrophic bacteria oxidize methane and methanol to formaldehyde, which can be assimilated to form intermediates of the central metabolic pathways. These intermediate compounds are subsequently used for biosynthesis [PMID 353476, 6768606, 2110811].

There are two known pathways that are used by methanotrophic bacteria for the assimilation of formaldehyde: the serine pathway (this pathway) and the RuMP cycle [PMID 8801441].

In the first reaction of the serine pathway, formaldehyde reacts with glycine to form L-serine. The reaction is catalyzed by EC 2.1.2.1 (SHMT), an enzyme that uses THF as a cofactor. When formaldehyde is bound to it, it forms 5,10-methylenetetrahydrofolate. During the reaction the formaldehyde is transferred from 5,10-methylenetetrahydrofolate to the glycine, forming L-serine. Two such enzymes, one for assimilation of formaldehyde and one for biosynthesis of glycine from serine, are known in Methylobacterium extorquens and Methylobacterium organophilum [PMID 241747].

In the next step L-serine is transaminated with glyoxylate as the amino group acceptor by the enzyme EC 2.6.1.45, to produce hydroxypyruvate and glycine (the glycine can be recycled and serve as a substrate for serine hydroxymethyltransferase). Hydroxypyruvate is reduced to D-glycerate by EC 1.1.1.81, followed by phosphorylation by EC 2.7.1.165 to produce 2-phospho-D-glycerate.

At this point there is a split in the pathway. Some of the 2-phospho-D-glycerate is converted by EC 5.4.2.11 to 3-phospho-D-glycerate, which is an intermediate of the central metabolic pathways, and is used for biosynthesis, while the rest of the 2-phospho-D-glycerate is converted by EC 4.2.1.11 to phosphoenolpyruvate. EC 4.1.1.31, then catalyzes the fixation of carbon dioxide, conveting phosphoenolpyruvate to oxaloacetate, which is reduced to (S)-malate by EC 1.1.1.37. Malyl coenzyme A is formed in a reaction catalyzed by EC 6.2.1.9 and is cleaved by EC 4.1.3.24 into acetyl-CoA and glyoxylate. When the last two enzymes (EC 6.2.1.9 and EC 4.1.3.24), as well as EC 1.1.1.81 and EC 2.7.1.165, are found in methylotrophs, they indicate the presence of the serine pathway [PMID 6768606, 1515161, 8092853].

The fate of the acetyl-CoA depends on wheher the organism possesses the enzyme EC 4.1.3.1, which is a key enzyme of the glyoxylate cycle. If the enzyme is present, acetyl-CoA is converted to glyoxylate by the glyoxylate cycle. However, if the enzyme is missing, as is the case in Methylobacterium extorquens, it is converted by the ethylmalonyl-CoA pathway [PMID 22105076]. In both cases the resulting glyoxylate can serve as substrate for EC 2.6.1.45, regenerating glycine and closing the circle.

The net balance of this cycle is the fixation of two mols of formaldehyde and 1 mol of CO2 into 1 mol of 3-phospho-D-glycerate, which is used for biosynthesis, at the expense of 3 mols ATP and the oxidation of 3 mols of NAD(P)H. This does not include the reduction/oxidation of NAD(P)H and/or electron-transfer flavoprotein that occur in the segments of the glyoxylate cycle or ethylmalonyl-CoA pathway.

Please note that reaction of EC 2.6.1.45, appears twice in the diagram, (once for the reaction L-serine to hydroxypyruvate, and once for the reaction glyoxylate to glycine) even though in reality the two reactions are coupled.
